One subsystem of Roseitalea-porphyridii (paromita98/RECONSTRUCTION-OF-GENOME-SCALE-METABOLIC-MODEL), a genome-scale metabolic model of Roseitalea porphyridii: 8 reactions and 7 genes.

- NAD + (-)-acetoin <=> H+ + NADH + DTYL in the cytosol. (R)-Acetoin:NAD+ oxidoreductase (EC 1.1.1.303), encoded by (NZ_CP036532_1_1807761_1808723 or NZ_CP036532_1_3353492_3351957) and (NZ_CP036532_1_1809175_1810098 or NZ_CP036532_1_3352475_3351552 or NZ_CP036532_1_907990_908997).
- H+ + 2 Pyruvate => CO2 + ALCTT in the cytosol. pyruvate:pyruvate acetaldehydetransferase (decarboxylating) (EC 2.2.1.6, 4.1.3.18), encoded by NZ_CP036532_1_2675862_2674126 or NZ_CP036532_1_3106745_3105153.
- ALCTT + TPP <=> Pyruvate + 2-Hydroxyethyl-ThPP in the cytosol. 2-Acetolactate pyruvate-lyase (carboxylating) (EC 2.2.1.6, 4.1.3.18), encoded by NZ_CP036532_1_2675862_2674126 or NZ_CP036532_1_3106745_3105153.
- H+ + Pyruvate + TPP => CO2 + 2-Hydroxyethyl-ThPP in the cytosol. pyruvate:thiamin diphosphate acetaldehydetransferase (decarboxylating) (EC 2.2.1.6, 4.1.3.18), encoded by (NZ_CP036532_1_2675862_2674126 or NZ_CP036532_1_3106745_3105153) and NZ_CP036532_1_907990_908997.
- 2-Hydroxyethyl-ThPP + 2-Oxobutyrate <=> TPP + 2-Aceto-2-hydroxybutanoate in the cytosol. (S)-2-Aceto-2-hydroxybutanoate pyruvate-lyase (carboxylating) (EC 2.2.1.6, 4.1.3.18), encoded by NZ_CP036532_1_2675862_2674126 or NZ_CP036532_1_3106745_3105153.
- TPP + (2S)-2-hydroxy-2-methyl-3-oxobutanoate <=> Pyruvate + 2-Hydroxyethyl-ThPP in the cytosol. (S)-2-Acetolactate pyruvate-lyase (carboxylating) (EC 2.2.1.6, 4.1.3.18), encoded by NZ_CP036532_1_2675862_2674126 or NZ_CP036532_1_3106745_3105153.
- H+ + Pyruvate + 2-Oxobutyrate => CO2 + 2-Aceto-2-hydroxybutanoate in the cytosol. pyruvate:2-oxobutanoate acetaldehydetransferase (decarboxylating) (EC 2.2.1.6, 4.1.3.18), encoded by NZ_CP036532_1_2675862_2674126 or NZ_CP036532_1_3106745_3105153.
- H+ + 2 Pyruvate => CO2 + (2S)-2-hydroxy-2-methyl-3-oxobutanoate in the cytosol. pyruvate:pyruvate acetaldehydetransferase (decarboxylating) (EC 2.2.1.6, 4.1.3.18), encoded by NZ_CP036532_1_2675862_2674126 or NZ_CP036532_1_3106745_3105153.

Subsystem: pyruvate fermentation to (R)-acetoin I